Organism: Mus musculus (translated from human by orthology)
Evidence: text mining, prediction, high-throughput screens or automatic expansion of pathway diagrams; not curated as such by hand

Text-mined or predicted regulation:
- Transcription factors without a cited paper, each regulates transcription of [this gene product]: Ctcf, Egr1, Fos, Znf263 [PAZAR, DoRothEA confidence D]

Target: Pnck
Identifier: Q9QYK9
Protein name: Calcium/calmodulin-dependent protein kinase type 1B